A KEGG organism pathway
Organism: Frigidibacter mobilis (Prokaryotes > Bacteria > Alphaproteobacteria > Frigidibacter)
Genes are placed on KEGG's reference pathway by orthology. The organism may not use every step.

Reaction sequence 1:
1) D-Glucuronate <=> D-Fructuronate (R01482, EC 5.3.1.12). Catalysed by glucuronate isomerase: AKL17_3284.
2) D-Fructuronate <=> D-Mannonate. D-Mannonate + NAD+ <=> D-Fructuronate + NADH + H+ (R02454, EC 1.1.1.57). Catalysed by fructuronate reductase: AKL17_3277.
3) D-Mannonate <=> 2-Dehydro-3-deoxy-D-gluconate. D-Mannonate <=> 2-Dehydro-3-deoxy-D-gluconate + H2O (R05606, EC 4.2.1.8). Catalysed by mannonate dehydratase: AKL17_3273.
4) 2-Dehydro-3-deoxy-D-gluconate <=> 2-Dehydro-3-deoxy-6-phospho-D-gluconate. ATP + 2-Dehydro-3-deoxy-D-gluconate <=> ADP + 2-Dehydro-3-deoxy-6-phospho-D-gluconate (R01541, EC 2.7.1.45). Catalysed by 2-dehydro-3-deoxygluconokinase: AKL17_3274.
5) 2-Dehydro-3-deoxy-6-phospho-D-gluconate <=> Pyruvate + D-Glyceraldehyde 3-phosphate. 2-Dehydro-3-deoxy-6-phospho-D-gluconate <=> D-Glyceraldehyde 3-phosphate + Pyruvate (R05605, EC 4.1.2.14). Catalysed by 2-dehydro-3-deoxyphosphogluconate aldolase / (4S)-4-hydroxy-2-oxoglutarate aldolase: AKL17_2489.

Further reactions:
* UDP-glucose <=> UDP-glucuronate. UDP-glucose + H2O + 2 NAD+ <=> UDP-glucuronate + 2 NADH + 2 H+ (R00286, EC 1.1.1.22). Catalysed by UDPglucose 6-dehydrogenase: AKL17_3326.
* Xylitol <=> D-Xylulose. Xylitol + NAD+ <=> D-Xylulose + NADH + H+ (R01896, EC 1.1.1.9). Catalysed by D-xylulose reductase: AKL17_2146.
* D-Xylulose <=> D-Xylulose 5-phosphate. ATP + D-Xylulose <=> ADP + D-Xylulose 5-phosphate (R01639, EC 2.7.1.17). Catalysed by xylulokinase: AKL17_4530.
* D-Glucose 1-phosphate => UDP-glucose. UTP + D-Glucose 1-phosphate <=> Diphosphate + UDP-glucose (R00289, EC 2.7.7.9). Catalysed by UTP--glucose-1-phosphate uridylyltransferase: AKL17_4307.
* D-Galacturonate <=> D-Tagaturonate (R01983, EC 5.3.1.12). Catalysed by glucuronate isomerase: AKL17_3284.
* D-Xylose => D-Xylonolactone. D-Xylose + NAD+ <=> D-Xylonolactone + NADH + H+ (R01429, EC 1.1.1.175). Catalysed by D-xylose 1-dehydrogenase: AKL17_0223.
* D-Xylonate <=> 2-Dehydro-3-deoxy-D-xylonate. D-Xylonate <=> 2-Dehydro-3-deoxy-D-xylonate + H2O (R02429, EC 4.2.1.82). Catalysed by xylonate dehydratase: AKL17_3286.
* 2,5-Dioxopentanoate => 2-Oxoglutarate. 2,5-Dioxopentanoate + NADP+ + H2O <=> 2-Oxoglutarate + NADPH + H+ (R00264, EC 1.2.1.26). Catalysed by 2,5-dioxopentanoate dehydrogenase: AKL17_0225, AKL17_1353.
* D-Xylose <=> D-Xylulose (R01432, EC 5.3.1.5). Catalysed by xylose isomerase: AKL17_3064.
* 5-Dehydro-4-deoxy-D-glucuronate <=> (4S)-4,6-Dihydroxy-2,5-dioxohexanoate (R04383, EC 5.3.1.17). Catalysed by 4-deoxy-L-threo-5-hexosulose-uronate ketol-isomerase: AKL17_3279.
* 4-Deoxy-L-threo-hex-4-enopyranuronate <=> 5-Dehydro-4-deoxy-D-glucuronate (R13196, EC 4.2.99.25). Catalysed by unsaturated pyranuronate lyase: AKL17_3788.
* 2-Dehydro-3-deoxy-D-gluconate <=> (4S)-4,6-Dihydroxy-2,5-dioxohexanoate. 2-Dehydro-3-deoxy-D-gluconate + NAD+ <=> (4S)-4,6-Dihydroxy-2,5-dioxohexanoate + NADH + H+ (R01542, EC 1.1.1.127). Catalysed by 2-dehydro-3-deoxy-D-gluconate 5-dehydrogenase: AKL17_3278.
* D-Ribulose 5-phosphate <=> D-Xylulose 5-phosphate (R01529, EC 5.1.3.1). Catalysed by ribulose-phosphate 3-epimerase: AKL17_1916, AKL17_0209.
* D-Ribulose <=> D-Ribulose 5-phosphate. ATP + D-Ribulose <=> ADP + D-Ribulose 5-phosphate (R01526, EC 2.7.1.47). Catalysed by D-ribulokinase: AKL17_2141.
* Ribitol <=> D-Ribulose. Ribitol + NAD+ <=> D-Ribulose + NADH + H+ (R01895, EC 1.1.1.56). Catalysed by ribitol 2-dehydrogenase: AKL17_2138.

This pathway is Pentose and glucuronate interconversions - Frigidibacter mobilis.
KEGG pathway daa00040
Class: Metabolism > Carbohydrate metabolism

Modules complete in this genome:
* Glucuronate degradation, glucuronate => pyruvate + glyceraldehyde-3P (M00061)
